Path2Models BMID000000140952: Caprolactam degradation
Organism: Desulfotomaculum kuznetsovii (strain DSM 6115 / VKM B-1805 / 17)
2 reactions and 5 genes.
The model assigns no subsystems; reactions are grouped by the KEGG pathway of their KEGG reaction, so a group may be only a fragment of its pathway. Arrows are two-way because the pipeline did not curate directions.

1. (S)-3-hydroxyacyl-CoA:NAD+ oxidoreductase, EC 1.1.1.157, 1.1.1.35
   H(+) + NADH(2-) + 3-oxoadipyl-CoA(5-) ⇌ 3-hydroxyadipyl-CoA + NAD(+)  (intracellular)
   Genes: Desku_0333 or Desku_0810 or Desku_1233 or MetaCyc_GHV4_265_MONOMER

2. R06943, EC 1.3.99.-
   FAD + cis-3,4-dehydroadipyl-CoA ⇌ FADH2 + 2,3-didehydroadipoyl-CoA  (intracellular)
   Genes: Desku_0336

Genes: Desku_0333, Desku_0810, Desku_1233, MetaCyc_GHV4_265_MONOMER, Desku_0336